Glycolate biosynthesis in Paracoccus tibetensis

Class: Organic acid metabolism. Proteins placed by automatic annotation (unreviewed entries).

Sub-pathway: glycolate from 2-phosphoglycolate
Step 1 of 1: phosphoglycolate phosphatase (EC 3.1.3.18). Genes: SAMN05660710_02586 (A0A1G5ICR1)
  2-phosphoglycolate + H2O = glycolate + phosphate [RHEA:14369]
